# Sphingolipid metabolism - Sphaerochaeta globosa
KEGG pathway sbu00600
Organism: Sphaerochaeta globosa (Prokaryotes > Bacteria > Spirochaetota > Sphaerochaeta)
Genes are placed on KEGG's reference pathway by orthology. The organism may not use every step.
Class: Metabolism > Lipid metabolism

## Reactions
Digalactosylceramide => Galactosylceramide. Digalactosylceramide + H2O <=> Galactosylceramide + D-Galactose (R04019, EC 3.2.1.22). Catalysed by alpha-galactosidase: SpiBuddy_0436; alpha-galactosidase: SpiBuddy_0585.
Sulfatide => Galactosylceramide. Sulfatide + H2O <=> Galactosylceramide + Sulfate (R04856, EC 3.1.6.1, 3.1.6.8). Catalysed by arylsulfatase: SpiBuddy_0360; arylsulfatase A: SpiBuddy_0410.
Lactosylceramide => Glucosylceramide. Lactosylceramide + H2O <=> Glucosylceramide + D-Galactose (R03355, EC 3.2.1.23). Catalysed by beta-galactosidase: SpiBuddy_1003, SpiBuddy_1760.
Lactosylceramide sulfate => Lactosylceramide. Lactosylceramide sulfate + H2O <=> Lactosylceramide + Sulfate (R12961, EC 3.1.6.8). Catalysed by arylsulfatase A: SpiBuddy_0410.
Gangliotriaosylceramide-II3 sulfate => Lactosylceramide sulfate. Gangliotriaosylceramide-II3 sulfate + H2O <=> Lactosylceramide sulfate + N-Acetyl-D-galactosamine (R12963, EC 3.2.1.52). Catalysed by hexosaminidase: SpiBuddy_0232, SpiBuddy_1773.
Globoside => alpha-D-Galactosyl-(1->4)-beta-D-galactosyl-(1->4)-beta-D-glucosyl-(1<->1)-ceramide. alpha-D-Galactosyl-(1->4)-beta-D-galactosyl-(1->4)-beta-D-glucosyl-(1<->1)-ceramide + N-Acetyl-D-galactosamine <=> Globoside + H2O (R04184, EC 3.2.1.52). Catalysed by hexosaminidase: SpiBuddy_0232, SpiBuddy_1773.
alpha-D-Galactosyl-(1->4)-beta-D-galactosyl-(1->4)-beta-D-glucosyl-(1<->1)-ceramide => Lactosylceramide. alpha-D-Galactosyl-(1->4)-beta-D-galactosyl-(1->4)-beta-D-glucosyl-(1<->1)-ceramide + H2O <=> D-Galactose + Lactosylceramide (R03618, EC 3.2.1.22). Catalysed by alpha-galactosidase: SpiBuddy_0436; alpha-galactosidase: SpiBuddy_0585.
N-Acetyl-D-galactosaminyl-(N-acetylneuraminyl)-D-galactosyl-D-glucosylceramide => GM3. N-Acetyl-D-galactosaminyl-(N-acetylneuraminyl)-D-galactosyl-D-glucosylceramide + H2O <=> GM3 + N-Acetyl-D-galactosamine (R04586, EC 3.2.1.52). Catalysed by hexosaminidase: SpiBuddy_0232, SpiBuddy_1773.
GA2 => Lactosylceramide. GA2 + H2O <=> Lactosylceramide + N-Acetyl-D-galactosamine (R03492, EC 3.2.1.52). Catalysed by hexosaminidase: SpiBuddy_0232, SpiBuddy_1773.
